A KEGG organism pathway
Organism: Candidatus Hepatoplasma scabrum (Prokaryotes > Bacteria > Mycoplasmatota > Hepatoplasma)
Genes are placed on KEGG's reference pathway by orthology. The organism may not use every step.

Genes:
pcrA (HPPSJP_0570): DNA helicase [K03657; EC 5.6.2.4]
HPPSJP_0190: hypothetical protein [K03111]
dnaE (HPPSJP_2400): DNA-directed DNA polymerase [K02337; EC 2.7.7.7]
polC (HPPSJP_1630): DNA polymerase III PolC-type [K03763; EC 2.7.7.7]
HPPSJP_0020: hypothetical protein [K02338; EC 2.7.7.7]
dnaX (HPPSJP_5360): DNA polymerase III, subunit gamma and tau [K02343; EC 2.7.7.7]
HPPSJP_2620: hypothetical protein [K02340; EC 2.7.7.7]
ligA (HPPSJP_5080): DNA ligase [K01972; EC 6.5.1.2]

This pathway is Mismatch repair - Candidatus Hepatoplasma scabrum.
KEGG pathway hsg03430
Class: Genetic Information Processing > Replication and repair
